D-gluconate degradation in Absidia repens

Class: Carbohydrate acid metabolism. Proteins placed by automatic annotation (unreviewed entries).

Member: gluconokinase (EC 2.7.1.12). Genes: BCR42DRAFT_358100 (A0A1X2I5X3), BCR42DRAFT_402537 (A0A1X2IY61)
  D-gluconate + ATP = 6-phospho-D-gluconate + ADP + H(+) [RHEA:19433]
